Gut microbiome atlas model msp_1008: Reactions with no subsystem (part 2 of 2)
Organism: unclassified ML615J-28 Tenericutes (metagenomic species pangenome msp_1008)
407 reactions.

202. Gal-beta1->3GalNAc-beta1->4Gal-beta1->4Glc-beta1->1'Cer, EC 3.2.1.23
   H2O + GA1 -> Galactose + GA2  (cytosol)

203. beta-D-Galactosyl-1,4-beta-D-glucosylceramide, EC 3.2.1.52
   H2O + GA2 -> N-Acetyl-D-chondrosamine + LacCer  (cytosol)

204. rxn03548, EC 1.1.1.1
   trans-3-Chloro-2-propene-1-ol -> 2 H+ + 3-Chloroallyl aldehyde  (cytosol)

205. rxn03549, EC 1.1.1.1
   cis-3-Chloro-2-propene-1-ol -> 2 H+ + 3-Chloroallyl aldehyde  (cytosol)

206. 2-Hydroxy-5-methyl-cis,cis-muconic semialdehyde formylhydrolase, EC 3.7.1.9
   H2O + 2-Hydroxy-5-methyl-cis,cis-muconic semialdehyde -> Formate + H+ + 2-Oxohex-trans-4-enoate  (cytosol)

207. Formyl-L-methionyl peptide amidohydrolase, EC 3.5.1.88
   H2O + Formyl-L-methionyl peptide <-> Formate + H+ + Methionyl peptide  (cytosol)

208. trans-hexaprenyltranstransferase, EC 2.5.1.30
   Isopentenyldiphosphate + all-trans-Hexaprenyl diphosphate -> PPi + all-trans-Heptaprenyl diphosphate  (cytosol)

209. S-adenosyl-L-methionine:(E)-prop-1-ene-1,2,3-tricarboxylate, EC 2.1.1.144
   S-Adenosyl-L-methionine + trans-Aconitate -> S-Adenosyl-homocysteine + (E)-3-(Methoxycarbonyl)pent-2-enedioate  (cytosol)

210. D-xylulose-5-phosphate:thiamin diphosphate, EC 2.2.1.1, 2.2.1.3
   TPP + D-Xylulose5-phosphate <-> Glyceraldehyde3-phosphate + 2-(1,2-Dihydroxyethyl)-TPP  (cytosol)

211. D-Sedoheptulose-7-phosphate:thiamin diphosphate, EC 2.2.1.1
   TPP + Sedoheptulose7-phosphate <-> ribose-5-phosphate + 2-(1,2-Dihydroxyethyl)-TPP  (cytosol)

212. rxn04866, EC 1.1.1.271
   NADPH + H+ + GDP-4-keto-6-L-deoxygalactose -> NADP + GDP-L-fucose  (cytosol)

213. GDP-L-fucose:beta-D-galactosyl-R 2-fucosyltransferase, EC 2.4.1.69
   GDP-L-fucose + beta-D-Galactosyl-R <-> GDP + alpha-L-Fucosyl-1,2-beta-D-galactosyl-R  (cytosol)

214. L-iditol:NAD+ 2-oxidoreductase, EC 1.1.1.14
   NADH + H+ + L-Sorbose -> NAD + L-Iditol  (cytosol)

215. CoA:NADP+ oxidoreductase, EC 1.8.1.14
   NADPH + H+ + CoA-disulfide -> NADP + 2 CoA  (cytosol)

216. di-trans,poly-cis-decaprenyl-diphosphate:isopentenyl-diphosphate, EC 2.5.1.31
   Isopentenyldiphosphate + all trans Decaprenyl diphosphate -> PPi + Bactoprenyl diphosphate  (cytosol)

217. murein polymerizing transglycosylase 2 (three linked units)
   Undecaprenyl-diphospho-N-acetylmuramoyl--N-acetylglucosamine-L-ala-D-glu-meso-2-6-diaminopimeloyl-D-ala-D-ala + two linked disacharide pentapeptide murein units (uncrosslinked, middle of chain) <-> Bactoprenyl diphosphate + three linked disacharide pentapeptide murein units (uncrosslinked, middle of chain)  (cytosol)

218. murein crosslinking transpeptidase 1A:(A2pm->D-ala) (periplasm)
   three linked disacharide pentapeptide murein units (uncrosslinked, middle of chain) <-> 2 D-Alanine + three disacharide linked murein units (pentapeptide crosslinked tetrapeptide (A2pm->D-ala) tetrapeptide corsslinked tetrapeptide (A2pm->D-ala)) (middle of chain)  (cytosol)

219. murein D,D-carboxypeptidase (murein5px4p) (periplasm), EC 3.4.16.4
   H2O + two disacharide linked murein units, pentapeptide crosslinked tetrapeptide (A2pm->D-ala) (middle of chain) <-> D-Alanine + two disacharide linked murein units, tetrapeptide corsslinked tetrapeptide (A2pm->D-ala) (middle of chain)  (cytosol)

220. murein D,D-carboxypeptidase (murein5px4px4p) (periplasm), EC 3.4.16.4
   H2O + three disacharide linked murein units (pentapeptide crosslinked tetrapeptide (A2pm->D-ala) tetrapeptide corsslinked tetrapeptide (A2pm->D-ala)) (middle of chain) <-> D-Alanine + three disacharide linked murein units (tetrapeptide crosslinked tetrapeptide (A2pm->D-ala) & tetrapeptide corsslinked tetrapeptide (A2pm->D-ala)) (middle of chain)  (cytosol)

221. murein D,D-carboxypeptidase (murein5p5p) (periplasm), EC 3.4.16.4
   H2O + two linked disacharide pentapeptide murein units (uncrosslinked, middle of chain) <-> D-Alanine + two linked disacharide pentapeptide and tetrapeptide murein units (uncrosslinked, middle of chain)  (cytosol)

222. murein D,D-carboxypeptidase (murein5p4p) (periplasm), EC 3.4.16.4
   H2O + two linked disacharide pentapeptide and tetrapeptide murein units (uncrosslinked, middle of chain) <-> D-Alanine + two linked disacharide tetrapeptide murein units (uncrosslinked, middle of chain)  (cytosol)

223. murein D,D-carboxypeptidase (murein5p3p) (periplasm), EC 3.4.16.4
   H2O + two linked disacharide pentapeptide and tripeptide murein units (uncrosslinked, middle of chain) <-> D-Alanine + two linked disacharide tetrapeptide and tripeptide murein units (uncrosslinked, middle of chain)  (cytosol)

224. murein L,D-carboxypeptidase (murein4p4p) (periplasm), EC 3.4.17.13
   H2O + two linked disacharide tetrapeptide murein units (uncrosslinked, middle of chain) <-> D-Alanine + two linked disacharide tetrapeptide and tripeptide murein units (uncrosslinked, middle of chain)  (cytosol)

225. murein L,D-carboxypeptidase (murein4p3p) (periplasm), EC 3.4.17.13
   H2O + two linked disacharide tetrapeptide and tripeptide murein units (uncrosslinked, middle of chain) <-> D-Alanine + two linked disacharide tripeptide murein units (uncrosslinked, middle of chain)  (cytosol)

226. D-alanine-poly(phosphoribitol) ligase, EC 6.1.1.13
   45 ATP + 45 D-Alanine + Prenol-45n teichoic acid -> 45 PPi + 45 AMP + Prenol-45n teichoic acid-alanine substituted  (cytosol)

227. murein D,D-endopeptidase (murein5px4p) (periplasm)
   H2O + two disacharide linked murein units, pentapeptide crosslinked tetrapeptide (A2pm->D-ala) (middle of chain) <-> two linked disacharide pentapeptide and tetrapeptide murein units (uncrosslinked, middle of chain)  (cytosol)

228. 5'-ribonucleotide phosphohydrolase, EC 3.1.3.5
   H2O + 5'-Ribonucleotide -> Phosphate + H+ + Ribonucleoside  (cytosol)

229. FACOAL140(ISO), EC 6.2.1.3
   ATP + CoA + H+ + fa1 -> PPi + AMP + fa1coa  (cytosol)

230. FACOAL150(anteiso), EC 6.2.1.3
   ATP + CoA + H+ + fa4 -> PPi + AMP + fa4coa  (cytosol)

231. FACOAL150(ISO), EC 6.2.1.3
   ATP + CoA + H+ + fa3 -> PPi + AMP + fa3coa  (cytosol)

232. FACOAL160(ISO), EC 6.2.1.3
   ATP + CoA + H+ + fa6 -> PPi + AMP + fa6coa  (cytosol)

233. FACOAL170(anteiso), EC 6.2.1.3
   ATP + CoA + H+ + fa12 -> PPi + AMP + fa12coa  (cytosol)

234. FACOAL170(ISO), EC 6.2.1.3
   ATP + CoA + H+ + fa11 -> PPi + AMP + fa11coa  (cytosol)

235. cysteine synthase (Thiosulfate), EC 4.2.99.8, 2.5.1.47, 2.5.1.49
   H2S2O3 + O-Acetyl-L-serine + trdrd -> Acetate + Sulfite + L-Cysteine + trdox  (cytosol)

236. Chloride:hydrogen-peroxide oxidoreductase, EC 1.11.1.10
   H2O2 + 2 Cl- + 2 RH <-> 2 H2O + 2 RCl  (cytosol)

237. chloride:hydrogen-peroxide oxidoreductase, EC 1.11.1.10
   H2O2 + Cl- + RH <-> 2 H2O + RCl  (cytosol)

238. Secondary_alcohol:NAD+ oxidoreductase, EC 1.1.1.1
   NADH + H+ + Ketone -> NAD + Secondary alcohol  (cytosol)

239. primary_alcohol:NADP+ oxidoreductase, EC 1.1.1.2, 1.1.1.71
   NADPH + H+ + RCHO -> NADP + 1-Alcohol  (cytosol)

240. 1-Haloalkane halidohydrolase, EC 3.8.1.5
   H2O + 1-Haloalkane <-> H+ + 1-Alcohol + Halide  (cytosol)

241. Orthophosphoric-monoester phosphohydrolase (alkaline optimum), EC 3.1.3.1, 3.1.3.2
   H2O + Phosphate monoester -> Phosphate + Alcohol + H+  (cytosol)

242. Carboxylic-ester hydrolase, EC 3.1.1.1
   H2O + Carboxylic ester -> Carboxylic acid + Alcohol + H+  (cytosol)

243. 2-Lysophosphatidylcholine acylhydrolase, EC 3.1.1.5
   2 H2O + Lecithin -> 2 Carboxylic acid + 2 H+ + Glycerophosphocholine  (cytosol)

244. (S)-2-Hydroxy-acid:oxygen 2-oxidoreductase, EC 1.1.3.15
   O2 + (S)-2-Hydroxyacid -> H2O2 + 2-Oxo acid  (cytosol)

245. rxn05778, EC 1.4.1.1, 1.4.1.2, 1.4.1.3, 1.4.1.4, 1.4.1.5, 1.4.1.7, 1.4.1.8, 1.4.1.9, 1.4.1.10, 1.4.1.12, 1.4.1.15, 1.4.1.19, 1.4.1.20
   NADH + NH3 + 2-Oxo acid -> H2O + NAD + alpha-Amino acid  (cytosol)

246. rxn05779, EC 1.4.1.1, 1.4.1.2, 1.4.1.3, 1.4.1.4, 1.4.1.5, 1.4.1.7, 1.4.1.8, 1.4.1.9, 1.4.1.10, 1.4.1.12, 1.4.1.15, 1.4.1.19, 1.4.1.20
   NADPH + NH3 + 2-Oxo acid -> H2O + NADP + alpha-Amino acid  (cytosol)

247. triacylglycerol acylhydrolase, EC 3.1.1.3, 3.1.1.34, 3.1.1.79
   H2O + Triglyceride -> Carboxylic acid + H+ + 1,2-Diacyl-sn-glycerol  (cytosol)

248. 1,2-Diacyl-sn-glycerol acylhydrolase, EC 3.1.1.3
   H2O + 1,2-Diacyl-sn-glycerol -> Carboxylic acid + H+ + 2-Glyceride  (cytosol)

249. NADH:ubiquinone oxidoreductase, EC 1.6.5.3
   NADH + H+ + Q -> NAD + QH2  (cytosol)

250. ATP:[protein]-L-tyrosine O-phosphotransferase (receptor-type), EC 2.7.10.1, 2.7.10.2, 2.7.12.1, 2.7.12.2
   ATP + Protein tyrosine -> ADP + Protein tyrosine phosphate  (cytosol)

251. rxn06285, EC 2.1.1.72
   S-Adenosyl-L-methionine + DNA adenine -> S-Adenosyl-homocysteine + H+ + DNA 6-methylaminopurine  (cytosol)

252. tRNA-uridine uracilmutase, EC 5.4.99.12
   tRNA uridine -> tRNA pseudouridine  (cytosol)

253. alpha-L-fucoside fucohydrolase, EC 3.2.1.51
   H2O + alpha-L-Fucoside -> Alcohol + L-Fucose  (cytosol)

254. (3R)-3-Hydroxyacyl-CoA hydro-lyase, EC 4.2.1.17
   (R)-3-Hydroxyacyl-CoA <-> H2O + cis-2,3-Dehydroacyl-CoA  (cytosol)

255. S-Adenosyl-L-methionine:unsaturated-phospholipid methyltransferase, EC 2.1.1.79
   S-Adenosyl-L-methionine + Phospholipid olefinic fatty acid -> S-Adenosyl-homocysteine + H+ + Phospholipid cyclopropane fatty acid  (cytosol)

256. 5,10-Methylenetetrahydrofolate:tRNA-UpsiC, EC 2.1.1.74
   5-10-Methylenetetrahydrofolate + FADH2 + tRNA UpsiC -> FAD + Tetrahydrofolate + tRNA TpsiC  (cytosol)

257. tRNA-guanine:queuine tRNA-ribosyltransferase, EC 2.4.2.29
   Base Q + tRNA guanine -> H+ + Guanine + tRNA queuine  (cytosol)

258. NADH:protein-disulfide oxidoreductase, EC 1.8.1.8
   NAD + Protein dithiol -> NADH + H+ + Protein disulfide  (cytosol)

259. NADPH:protein-disulfide oxidoreductase, EC 1.8.1.8
   NADP + Protein dithiol <-> NADPH + H+ + Protein disulfide  (cytosol)

260. S-(2-Hydroxyacyl)glutathione hydrolase, EC 3.1.2.6
   H2O + S-(2-Hydroxyacyl)glutathione -> GSH + 2-Hydroxy carboxylate  (cytosol)

261. Aminoacyl-tRNA aminoacylhydrolase, EC 3.1.1.29
   H2O + N-Substituted aminoacyl-tRNA -> H+ + tRNA + N-Substituted amino acid  (cytosol)

262. 2'-Deoxyribonucleoside triphosphate:oxydized-thioredoxin, EC 1.17.4.2
   Ribonucleoside triphosphate + trdrd -> H2O + 2'-Deoxyribonucleoside triphosphate + trdox  (cytosol)

263. biotin-carboxyl-carrier-protein:carbon-dioxide ligase (ADP-forming), EC 6.3.4.14
   ATP + H2CO3 + Holo-[carboxylase] <-> ADP + Phosphate + H+ + Carboxybiotin-carboxyl-carrier protein  (cytosol)

264. Biotin:apo-[acetyl-CoA:carbondioxide ligase (ADP-forming)] ligase, EC 6.3.4.15
   ATP + H+ + BIOT + Apo-[acetyl-CoA carboxylase] -> PPi + AMP + Holo-[acetyl-CoA carboxylase]  (cytosol)

265. D-Galactosyl-N-acetyl-D-galactosaminyl-(N-acetylneuraminyl)-D-, EC 3.2.1.23
   H2O + GM1 -> Galactose + GM2  (cytosol)

266. Formate acetyltransferase-glycine, EC 1.97.1.4
   S-Adenosyl-L-methionine + Dihydroflavodoxin + [Formate C-acetyltransferase]-glycine <-> L-Methionine + 5'-Deoxyadenosine + Flavodoxin semiquinone + [Formate C-acetyltransferase]-glycin-2-yl radical  (cytosol)

267. Cyanoglycoside glucohydrolase, EC 3.2.1.21
   H2O + Cyanoglycoside -> D-Glucose + Cyanohydrin  (cytosol)

268. rxn06889, EC 1.1.1.1
   cis-3-Chloro-2-propene-1-ol -> 2 H+ + cis-3-Chloroallyl aldehyde  (cytosol)

269. rubredoxin:superoxide oxidoreductase, EC 1.15.1.2
   2 H+ + O2- + Reduced rubredoxin <-> H2O2 + Oxidized rubredoxin  (cytosol)

270. rxn07056, EC 3.5.1.1, 3.5.1.2, 3.5.1.3, 3.5.1.4, 3.5.1.5, 3.5.1.6, 3.5.1.12, 3.5.1.19, 3.5.1.20, 3.5.1.29, 3.5.1.30, 3.5.1.35, 3.5.1.38, 3.5.1.42, 3.5.1.43, 3.5.1.44
   H2O + Amide -> NH3 + Carboxylic acid  (cytosol)

271. rxn07846, EC 4.6.1.-
   2 GTP <-> 2 PPi + cdiGMP  (cytosol)

272. 3-oxoacyl-[acyl-carrier-protein] reductase (n-C12:1), EC 1.1.1.100
   NADPH + H+ + 3-oxo-cis-dodec-5-enoyl-[acyl-carrier protein] -> NADP + (R)-3-hydroxy-cis-dodec-5-enoyl-[acyl-carrier protein]  (cytosol)

273. 3-oxoacyl-[acyl-carrier-protein] reductase (n-C14:1), EC 1.1.1.100
   NADPH + H+ + 3-oxo-cis-myristol-7-eoyl-[acyl-carrier protein] -> NADP + (R)-3-hydroxy-cis-myristol-7-eoyl-[acyl-carrier protein]  (cytosol)

274. 3-oxoacyl-[acyl-carrier-protein] reductase (n-C16:1), EC 1.1.1.100
   NADPH + H+ + 3-oxo-cis-palm-9-eoyl-[acyl-carrier protein] -> NADP + (R)-3-hydroxy-cis-palm-9-eoyl-[acyl-carrier protein]  (cytosol)

275. 3-oxoacyl-[acyl-carrier-protein] reductase (n-C18:0), EC 1.1.1.100
   NADPH + H+ + 3-Oxooctadecanoyl-[acyl-carrier protein] -> NADP + R-3-Hydroxyoctadecanoyl-acyl-carrierprotein-  (cytosol)

276. 3-oxoacyl-[acyl-carrier-protein] reductase (n-C18:1), EC 1.1.1.100
   NADPH + H+ + 3-oxo-cis-vacc-11-enoyl-[acyl-carrier protein] -> NADP + (R)-3-hydroxy-cis-vacc-11-enoyl-[acyl-carrier protein]  (cytosol)

277. 3-oxoacyl-[acyl-carrier-protein] reductase (n-C4:0), EC 1.1.1.100
   NADPH + H+ + Acetoacetyl-ACP -> NADP + (R)-3-Hydroxyacyl-[acyl-carrier protein]  (cytosol)

278. Arbutin 6-phosphate glucohydrolase, EC 3.2.1.86
   H2O + Arbutin-6P -> D-glucose-6-phosphate + Quinol  (cytosol)

279. 4-amino-2-methyl-5-phosphomethylpyrimidine synthetase
   H2O + NAD + AIR -> NADH + 2 Formate + 4 H+ + 4-Amino-5-phosphomethyl-2-methylpyrimidine  (cytosol)

280. cyclopropane fatty acid synthase (Phosphatidylethanolamine, n-C16:0), EC 2.1.1.79
   2 S-Adenosyl-L-methionine + phosphatidylethanolamine dihexadec-9enoyl -> 2 S-Adenosyl-homocysteine + 3 H+ + cyclopropane phosphatidylethanolamine dihexadec-9,10-cyclo-anoyl  (cytosol)

281. cyclopropane fatty acid synthase (Phosphatidylethanolamine, n-C18:0), EC 2.1.1.79
   2 S-Adenosyl-L-methionine + phosphatidylethanolamine dioctadec-11-enoyl -> 2 S-Adenosyl-homocysteine + 3 H+ + cyclopropane phosphatidylethanolamine dioctadec-11,12-cyclo-anoyl  (cytosol)

282. diacylglycerol kinase (n-C12:0), EC 2.7.1.107
   ATP + 1,2-Diacyl-sn-glycerol didodecanoyl -> ADP + 1,2-didodecanoyl-sn-glycerol 3-phosphate  (cytosol)

283. diacylglycerol kinase (n-C14:0), EC 2.7.1.107
   ATP + 1,2-Diacyl-sn-glycerol ditetradecanoyl -> ADP + 1,2-ditetradecanoyl-sn-glycerol 3-phosphate  (cytosol)

284. diacylglycerol kinase (n-C14:1), EC 2.7.1.107
   ATP + 1,2-Diacyl-sn-glycerol ditetradec-7-enoyl -> ADP + 1,2-ditetradec-7-enoyl-sn-glycerol 3-phosphate  (cytosol)

285. diacylglycerol kinase (n-C16:0), EC 2.7.1.107
   ATP + 1,2-Diacyl-sn-glycerol dihexadecanoyl -> ADP + 1,2-dihexadecanoyl-sn-glycerol 3-phosphate  (cytosol)

286. diacylglycerol kinase (n-C16:1), EC 2.7.1.107
   ATP + 1,2-Diacyl-sn-glycerol dihexadec-9-enoyl -> ADP + 1,2-dihexadec-9-enoyl-sn-glycerol 3-phosphate  (cytosol)

287. diacylglycerol kinase (n-C18:0), EC 2.7.1.107
   ATP + 1,2-Diacyl-sn-glycerol dioctadecanoyl -> ADP + 1,2-dioctadecanoyl-sn-glycerol 3-phosphate  (cytosol)

288. diacylglycerol kinase (n-C18:1), EC 2.7.1.107
   ATP + 1,2-Diacyl-sn-glycerol dioctadec-11-enoyl -> ADP + 1,2-dioctadec-11-enoyl-sn-glycerol 3-phosphate  (cytosol)

289. 3-hydroxyacyl-CoA dehydratase (3-hydroxyoctadecanoyl-CoA), EC 4.2.1.17
   H2O + (2E)-Octadecenoyl-CoA -> (S)-3-Hydroxyoctadecanoyl-CoA  (cytosol)

290. fatty-acid-CoA ligase (decanoate transport via vectoral Co-A coupling), EC 6.2.1.3
   ATP + CoA + H+ + Decanoate -> PPi + AMP + Decanoyl-CoA  (cytosol)

291. fatty-acid-CoA ligase (hexanoate transport via vectoral Co-A coupling), EC 6.2.1.3
   ATP + CoA + H+ + Hexanoate -> PPi + AMP + Hexanoyl-CoA  (cytosol)

292. fatty-acid-CoA ligase (octanoate transport via vectoral Co-A coupling), EC 6.2.1.3
   ATP + CoA + H+ + octanoate -> PPi + AMP + Octanoyl-CoA  (cytosol)

293. Glycerophosphodiester phosphodiesterase (Glycerophosphoserine), EC 3.1.4.46
   H2O + Glycerophosphoserine -> L-Serine + Glycerol-3-phosphate  (cytosol)

294. Lysophospholipase L1 (2-acylglycerophosphoethanolamine, n-C12:0) (periplasm), EC 3.1.1.5
   H2O + 1-Acyl-sn-glycero-3-phosphoethanolamine dodecanoyl -> H+ + Glycerophosphoethanolamine + ddca  (cytosol)

295. Lysophospholipase L1 (2-acylglycerophosphoethanolamine, n-C14:0) (periplasm), EC 3.1.1.5
   H2O + 1-Acyl-sn-glycero-3-phosphoethanolamine tetradecanoyl -> H+ + Glycerophosphoethanolamine + Myristic acid  (cytosol)

296. Lysophospholipase L1 (2-acylglycerophosphoethanolamine, n-C14:1) (periplasm), EC 3.1.1.5
   H2O + 1-Acyl-sn-glycero-3-phosphoethanolamine tetradec-7-enoyl -> H+ + Glycerophosphoethanolamine + tetradecenoate  (cytosol)

297. Lysophospholipase L1 (2-acylglycerophosphoethanolamine, n-C16:0) (periplasm), EC 3.1.1.5
   H2O + 1-Acyl-sn-glycero-3-phosphoethanolamine hexadecanoyl -> H+ + Palmitate + Glycerophosphoethanolamine  (cytosol)

298. Lysophospholipase L1 (2-acylglycerophosphoethanolamine, n-C16:1) (periplasm), EC 3.1.1.5
   H2O + 1-Acyl-sn-glycero-3-phosphoethanolamine hexadec-9-enoyl -> H+ + Glycerophosphoethanolamine + hexadecenoate  (cytosol)

299. Lysophospholipase L1 (2-acylglycerophosphoethanolamine, n-C18:0) (periplasm), EC 3.1.1.5
   H2O + H+ + L-2-Lysophosphatidylethanolamine -> Glycerophosphoethanolamine + ocdca  (cytosol)

300. Lysophospholipase L1 (2-acylglycerophosphoethanolamine, n-C18:1) (periplasm), EC 3.1.1.5
   H2O + L-2-Lysophosphatidylethanolamine -> H+ + Glycerophosphoethanolamine + octadecenoate  (cytosol)

301. Lysophospholipase L1 (2-acylglycerophosphoglycerol, n-C12:0) (periplasm), EC 3.1.1.5
   H2O + 1-Acyl-sn-glycero-3-phosphoglycerol dodecanoyl -> H+ + ddca + Glycerophosphoglycerol  (cytosol)

302. Glycerophosphodiester phosphodiesterase (Glycerophosphoglycerol), EC 3.1.4.46
   H2O + Glycerophosphoglycerol -> Glycerol-3-phosphate + Glycerol  (cytosol)

303. Lysophospholipase L1 (2-acylglycerophosphoglycerol, n-C14:0) (periplasm), EC 3.1.1.5
   H2O + 1-Acyl-sn-glycero-3-phosphoglycerol tetradecanoyl -> H+ + Glycerophosphoglycerol + Myristic acid  (cytosol)

304. Lysophospholipase L1 (2-acylglycerophosphoglycerol, n-C14:1) (periplasm), EC 3.1.1.5
   H2O + 1-Acyl-sn-glycero-3-phosphoglycerol tetradec-7-enoyl -> H+ + Glycerophosphoglycerol + tetradecenoate  (cytosol)

305. Lysophospholipase L1 (2-acylglycerophosphoglycerol, n-C16:0) (periplasm), EC 3.1.1.5
   H2O + 1-Acyl-sn-glycero-3-phosphoglycerol hexadecanoyl -> H+ + Palmitate + Glycerophosphoglycerol  (cytosol)

306. Lysophospholipase L1 (2-acylglycerophosphoglycerol, n-C16:1) (periplasm), EC 3.1.1.5
   H2O + 1-Acyl-sn-glycero-3-phosphoglycerol hexadec-9-enoyl -> H+ + Glycerophosphoglycerol + hexadecenoate  (cytosol)

307. Lysophospholipase L1 (2-acylglycerophosphoglycerol, n-C18:0) (periplasm), EC 3.1.1.5
   H2O + 1-Acyl-sn-glycero-3-phosphoglycerol octadecanoyl -> H+ + ocdca + Glycerophosphoglycerol  (cytosol)

308. Lysophospholipase L1 (2-acylglycerophosphoglycerol, n-C18:1) (periplasm), EC 3.1.1.5
   H2O + 1-Acyl-sn-glycero-3-phosphoglycerol octadec-11-enoyl -> H+ + Glycerophosphoglycerol + octadecenoate  (cytosol)

309. Lysophospholipase L2 (2-acylglycerophosphotidate, n-C12:0), EC 3.1.1.5
   H2O + 2-dodecanoyl-sn-glycerol 3-phosphate -> H+ + Glycerol-3-phosphate + ddca  (cytosol)

310. Lysophospholipase L2 (2-acylglycerophosphotidate, n-C14:0), EC 3.1.1.5
   H2O + 2-tetradecanoyl-sn-glycerol 3-phosphate -> H+ + Glycerol-3-phosphate + Myristic acid  (cytosol)

311. Lysophospholipase L2 (2-acylglycerophosphotidate, n-C14:1), EC 3.1.1.5
   H2O + 2-tetradec-7-enoyl-sn-glycerol 3-phosphate -> H+ + Glycerol-3-phosphate + tetradecenoate  (cytosol)

312. Lysophospholipase L2 (2-acylglycerophosphotidate, n-C16:0), EC 3.1.1.5
   H2O + 2-hexadecanoyl-sn-glycerol 3-phosphate -> H+ + Glycerol-3-phosphate + Palmitate  (cytosol)

313. Lysophospholipase L2 (2-acylglycerophosphotidate, n-C16:1), EC 3.1.1.5
   H2O + 2-hexadec-9-enoyl-sn-glycerol 3-phosphate -> H+ + Glycerol-3-phosphate + hexadecenoate  (cytosol)

314. Lysophospholipase L2 (2-acylglycerophosphotidate, n-C18:0), EC 3.1.1.5
   H2O + 2-octadecanoyl-sn-glycerol 3-phosphate -> H+ + Glycerol-3-phosphate + ocdca  (cytosol)

315. Lysophospholipase L2 (2-acylglycerophosphotidate, n-C18:1), EC 3.1.1.5
   H2O + 2-octadec-11-enoyl-sn-glycerol 3-phosphate -> H+ + Glycerol-3-phosphate + octadecenoate  (cytosol)

316. Lysophospholipase L2 (2-acylglycerophosphoethanolamine, n-C12:0), EC 3.1.1.5
   H2O + 2-Acyl-sn-glycero-3-phosphoethanolamine dodecanoyl -> H+ + Glycerophosphoethanolamine + ddca  (cytosol)

317. Lysophospholipase L2 (2-acylglycerophosphoethanolamine, n-C14:0), EC 3.1.1.5
   H2O + 2-Acyl-sn-glycero-3-phosphoethanolamine tetradecanoyl -> H+ + Glycerophosphoethanolamine + Myristic acid  (cytosol)

318. Lysophospholipase L2 (2-acylglycerophosphoethanolamine, n-C14:1), EC 3.1.1.5
   H2O + 2-Acyl-sn-glycero-3-phosphoethanolamine tetradec-7-enoyl -> H+ + Glycerophosphoethanolamine + tetradecenoate  (cytosol)

319. Lysophospholipase L2 (2-acylglycerophosphoethanolamine, n-C16:0), EC 3.1.1.5
   H2O + 2-Acyl-sn-glycero-3-phosphoethanolamine (n-C16:0) -> H+ + Palmitate + Glycerophosphoethanolamine  (cytosol)

320. Lysophospholipase L2 (2-acylglycerophosphoethanolamine, n-C16:1), EC 3.1.1.5
   H2O + 2-Acyl-sn-glycero-3-phosphoethanolamine hexadec-9-enoyl -> H+ + Glycerophosphoethanolamine + hexadecenoate  (cytosol)

321. Lysophospholipase L2 (2-acylglycerophosphoethanolamine, n-C18:0), EC 3.1.1.5
   H2O + 2-Acyl-sn-glycero-3-phosphoethanolamine (n-C18:0) -> H+ + Glycerophosphoethanolamine + ocdca  (cytosol)

322. Lysophospholipase L2 (2-acylglycerophosphoethanolamine, n-C18:1), EC 3.1.1.5
   H2O + 2-Acyl-sn-glycero-3-phosphoethanolamine octadec-11-enoyl -> H+ + Glycerophosphoethanolamine + octadecenoate  (cytosol)

323. Lysophospholipase L2 (2-acylglycerophosphoglycerol, n-C12:0), EC 3.1.1.5
   H2O + 2-Acyl-sn-glycero-3-phosphoglycerol dodecanoyl -> H+ + ddca + Glycerophosphoglycerol  (cytosol)

324. Lysophospholipase L2 (2-acylglycerophosphoglycerol, n-C14:0), EC 3.1.1.5
   H2O + 2-Acyl-sn-glycero-3-phosphoglycerol tetradecanoyl -> H+ + Glycerophosphoglycerol + Myristic acid  (cytosol)

325. Lysophospholipase L2 (2-acylglycerophosphoglycerol, n-C14:1), EC 3.1.1.5
   H2O + 2-Acyl-sn-glycero-3-phosphoglycerol tetradec-7-enoyl -> H+ + Glycerophosphoglycerol + tetradecenoate  (cytosol)

326. Lysophospholipase L2 (2-acylglycerophosphoglycerol, n-C16:0), EC 3.1.1.5
   H2O + 2-Acyl-sn-glycero-3-phosphoglycerol hexadecanoyl -> H+ + Palmitate + Glycerophosphoglycerol  (cytosol)

327. Lysophospholipase L2 (2-acylglycerophosphoglycerol, n-C16:1), EC 3.1.1.5
   H2O + 2-Acyl-sn-glycero-3-phosphoglycerol hexadec-9-enoyl -> H+ + Glycerophosphoglycerol + hexadecenoate  (cytosol)

328. Lysophospholipase L2 (2-acylglycerophosphoglycerol, n-C18:0), EC 3.1.1.5
   H2O + 2-Acyl-sn-glycero-3-phosphoglycerol octadecanoyl -> H+ + ocdca + Glycerophosphoglycerol  (cytosol)

329. Lysophospholipase L2 (2-acylglycerophosphoglycerol, n-C18:1), EC 3.1.1.5
   H2O + 2-Acyl-sn-glycero-3-phosphoglycerol octadec-11-enoyl -> H+ + Glycerophosphoglycerol + octadecenoate  (cytosol)

330. Lysyl-tRNA synthetase, EC 6.1.1.6
   ATP + L-Lysine + H+ + tRNA(Lys) -> PPi + AMP + L-Lysine-tRNA (Lys)  (cytosol)

331. murein L,D-carboxypeptidase (murein5px4p) (periplasm), EC 3.4.17.13
   H2O + two disacharide linked murein units, pentapeptide crosslinked tetrapeptide (A2pm->D-ala) (middle of chain) <-> Ala-Ala + two disacharide linked murein units, tripeptide crosslinked tetrapeptide (A2pm->D-ala) (middle of chain)  (cytosol)

332. murein L,D-carboxypeptidase (murein5p5p) (periplasm), EC 3.4.17.13
   H2O + two linked disacharide pentapeptide murein units (uncrosslinked, middle of chain) <-> Ala-Ala + two linked disacharide pentapeptide and tripeptide murein units (uncrosslinked, middle of chain)  (cytosol)

333. murein L,D-carboxypeptidase (murein5px3p) (periplasm), EC 3.4.17.13
   H2O + two disacharide linked murein units, pentapeptide corsslinked tripeptide (A2pm->A2pm) (middle of chain) <-> Ala-Ala + two disacharide linked murein units, tripeptide crosslinked tripeptide (A2pm->A2pm) (middle of chain)  (cytosol)

334. 5'-nucleotidase (dIMP), EC 3.1.3.5
   H2O + dIMP -> Phosphate + H+ + Deoxyinosine  (cytosol)

335. Nucleoside triphosphate tripolyhydrolase, EC 3.1.5.1
   H2O + GTP -> H+ + Guanosine + Triphosphate  (cytosol)

336. UDP-N-acetyl-D-glucosamine pyrophosphohydrolase (periplasm), EC 3.6.1.45
   H2O + UDP-N-acetylglucosamine -> UMP + N-Acetyl-D-glucosamine1-phosphate  (cytosol)

337. UDPgalactose pyrophosphohydrolase, EC 3.6.1.45
   H2O + UDP-galactose -> UMP + D-Galactose 1-phosphate  (cytosol)

338. UDP-D-glucuronate pyrophosphohydrolase (periplasm), EC 3.6.1.45
   H2O + UDPglucuronate -> UMP + D-Glucuronate 1-phosphate  (cytosol)

339. L-sorbitol dehydrogenase (L-sorbose-producing), EC 1.1.1.14
   NADH + H+ + L-Sorbose -> NAD + D-Gulitol  (cytosol)

340. 1,4-alpha-glucan branching enzyme, EC 2.4.1.18
   Amylose <-> Glycogen  (cytosol)

341. cpd00155 phosphorylase, EC 2.4.1.1
   Phosphate + H+ + Glycogen <-> Glucose-1-phosphate + glycogen(n-1)  (cytosol)

342. glycogen phosphorylase, EC 2.4.1.1
   Phosphate + H+ + branching glycogen <-> Glucose-1-phosphate + glycogen(n-1)branch  (cytosol)

343. glycogen synthase (ADPGlc), EC 2.4.1.21
   ADPglucose + glycogen(n-1) <-> ADP + Glycogen  (cytosol)

344. 1,4-alpha-glucan branching enzyme (glycogen -> bglycogen), EC 2.4.1.18
   Glycogen <-> branching glycogen  (cytosol)

345. glycogen synthase (UDPGlc), EC 2.4.1.11
   UDP-glucose + glycogen(n-1) <-> UDP + Glycogen  (cytosol)

346. glutamate-5-semialdehyde dehydrogenase, EC 1.2.1.41
   NADH + L-Glutamyl 5-phosphate <-> NAD + Phosphate + L-Glutamate5-semialdehyde  (cytosol)

347. fatty-acid--CoA ligase (n-C26:0), peroxisomal, EC 6.2.1.3
   ATP + CoA + H+ + hexacosanoate -> PPi + AMP + Hexacosanoyl-CoA  (cytosol)

348. fatty-acid--CoA ligase (n-C24:0), peroxisomal, EC 6.2.1.3
   ATP + CoA + H+ + tetracosanoate -> PPi + AMP + Lignoceroyl-CoA  (cytosol)

349. fatty-acid--CoA ligase (octadecynoate), EC 6.2.1.3
   ATP + CoA + H+ + octadecynoate -> PPi + AMP + Octadecynoyl-CoA  (cytosol)

350. 3-hydroxyacyl-CoA dehydratase (3-hydroxyhexacosyl-CoA), peroxisomal, EC 4.2.1.17
   H2O + trans-Hexacos-2-enoyl-CoA <-> (S)-3-Hydroxyhexacosyl-CoA  (cytosol)

351. NADH dehydrogenase, mitochondrial, EC 1.6.99.3
   NADH + H+ + Ubiquinone-6 -> NAD + Ubiquinol-6  (cytosol)

352. mevalonate kinase (gtp), EC 2.7.1.36
   GTP + Mevalonic acid -> GDP + 5-phosphomevalonate  (cytosol)

353. cytosine 5-methyltransferase, EC 2.1.1.37
   S-Adenosyl-L-methionine + Cytosine -> S-Adenosyl-homocysteine + H+ + 5-Methylcytosine  (cytosol)

354. alpha-amylase, EC 3.2.1.1
   Starch <-> Dextrin  (cytosol)

355. alpha-N-arabinofuranosidase, EC 3.2.1.55
   2 H2O + Arabinan <-> 3 L-Arabinose  (cytosol)

356. Salicin 6-phosphate glucohydrolase, EC 3.2.1.86
   H2O + Salicin-6P -> D-glucose-6-phosphate + Saligenin  (cytosol)

357. fatty-acid--CoA ligase (Iso-C16:1), EC 6.2.1.3
   ATP + CoA + Fatty acid (Iso-C16:1) -> PPi + AMP + Iso-C16:1 CoA  (cytosol)

358. fatty-acid--CoA ligase (anteiso-C17:1), EC 6.2.1.3
   ATP + CoA + Fatty acid (Anteiso-C17:1) -> PPi + AMP + Anteiso-C17:1 CoA  (cytosol)

359. fatty-acid--CoA ligase (Iso-C17:1), EC 6.2.1.3
   ATP + CoA + Fatty acid (Iso-C17:1) -> PPi + AMP + Iso-C17:1 CoA  (cytosol)

360. dCMP deaminase (CMP), EC 3.5.4.12
   H2O + CMP + H+ -> NH3 + UMP  (cytosol)

361. NAD kinase (GTP), EC 2.7.1.23
   NAD + GTP -> NADP + GDP  (cytosol)

362. NAD kinase (dGTP), EC 2.7.1.23
   NAD + dGTP -> NADP + dGDP  (cytosol)

363. NAD kinase (dTTP), EC 2.7.1.23
   NAD + TTP -> NADP + dTDP  (cytosol)

364. Phosphatidylglycerol phosphate phosphatase (Ecoli), EC 3.1.3.27
   H2O + Phosphatidylglycerophosphate -> Phosphate + H+ + Phospatidylglycerol (Ecoli)  (cytosol)

365. CDP-glycerol:poly(glycerophosphate) glycerophosphotransferase, EC 2.7.8.12
   45 CDPglycerol + N-Acetyl-beta-D-mannosaminyl-1,4-N-acetyl-D- glucosaminyldiphosphoundecaprenol -> 45 CMP + Prenol-45n teichoic acid  (cytosol)

366. isoheptadecanoyl-Diacylglycerol kinase, EC 2.7.1.107
   ATP + 1,2-Diisoheptadecanoyl-sn-glycerol -> ADP + 1,2-diisoheptadecanoyl-sn-glycerol 3-phosphate  (cytosol)

367. anteisoheptadecanoyl-Diacylglycerol kinase, EC 2.7.1.107
   ATP + 1,2-Dianteisoheptadecanoyl-sn-glycerol -> ADP + 1,2-dianteisoheptadecanoyl-sn-glycerol 3-phosphate  (cytosol)

368. isotetradecanoyl-Diacylglycerol kinase, EC 2.7.1.107
   ATP + 1,2-Diisotetradecanoyl-sn-glycerol -> ADP + 1,2-diisotetradecanoyl-sn-glycerol 3-phosphate  (cytosol)

369. isopentadecanoyl-Diacylglycerol kinase, EC 2.7.1.107
   ATP + 1,2-Diisopentadecanoyl-sn-glycerol -> ADP + 1,2-diisopentadecanoyl-sn-glycerol 3-phosphate  (cytosol)

370. anteisopentadecanoyl-Diacylglycerol kinase, EC 2.7.1.107
   ATP + 1,2-Dianteisopentadecanoyl-sn-glycerol -> ADP + 1,2-dianteisopentadecanoyl-sn-glycerol 3-phosphate  (cytosol)

371. isohexadecanoyl-Diacylglycerol kinase, EC 2.7.1.107
   ATP + 1,2-Diisohexadecanoyl-sn-glycerol -> ADP + 1,2-diisohexadecanoyl-sn-glycerol 3-phosphate  (cytosol)

372. palmitoyl-lipoteichoic acid synthesis (n=24), linked, unsubstituted, EC 2.7.8.12
   24 CDPglycerol + Diglucosyl-1,2 dipalmitoylglycerol -> 24 CMP + Palmitoyllipoteichoic acid (n=24), linked, unsubstituted  (cytosol)

373. myristoyl-lipoteichoic acid synthesis (n=24), linked, unsubstituted, EC 2.7.8.12
   24 CDPglycerol + Diglucosyl-1,2 dimyristoylglycerol -> 24 CMP + Myristoyllipoteichoic acid (n=24), linked, unsubstituted  (cytosol)

374. stearoyl-lipoteichoic acid synthesis (n=24), linked, unsubstituted, EC 2.7.8.12
   24 CDPglycerol + Diglucosyl-1,2 distearoylglycerol -> 24 CMP + Stearoyllipoteichoic acid (n=24), linked, unsubstituted  (cytosol)

375. isoheptadecanoyl-lipoteichoic acid synthesis (n=24), linked, unsubstituted, EC 2.7.8.12
   24 CDPglycerol + Diglucosyl-1,2 diisoheptadecanoylglycerol -> 24 CMP + Isoheptadecanoyllipoteichoic acid (n=24), linked, unsubstituted  (cytosol)

376. anteisoheptadecanoyl-lipoteichoic acid synthesis (n=24), linked, unsubstituted, EC 2.7.8.12
   24 CDPglycerol + Diglucosyl-1,2 dianteisoheptadecanoylglycerol -> 24 CMP + Anteisoheptadecanoyllipoteichoic acid (n=24), linked, unsubstituted  (cytosol)

377. isotetradecanoyl-lipoteichoic acid synthesis (n=24), linked, unsubstituted, EC 2.7.8.12
   24 CDPglycerol + Diglucosyl-1,2 diisotetradecanoylglycerol -> 24 CMP + Isotetradecanoyllipoteichoic acid (n=24), linked, unsubstituted  (cytosol)

378. isopentadecanoyl-lipoteichoic acid synthesis (n=24), linked, unsubstituted, EC 2.7.8.12
   24 CDPglycerol + Diglucosyl-1,2 diisopentadecanoylglycerol -> 24 CMP + Isopentadecanoyllipoteichoic acid (n=24), linked, unsubstituted  (cytosol)

379. anteisopentadecanoyl-lipoteichoic acid synthesis (n=24), linked, unsubstituted, EC 2.7.8.12
   24 CDPglycerol + Diglucosyl-1,2 dianteisopentadecanoylglycerol -> 24 CMP + Anteisopentadecanoyllipoteichoic acid (n=24), linked, unsubstituted  (cytosol)

380. isohexadecanoyl-lipoteichoic acid synthesis (n=24), linked, unsubstituted, EC 2.7.8.12
   24 CDPglycerol + Diglucosyl-1,2 diisohexadecanoylglycerol -> 24 CMP + Isohexadecanoyllipoteichoic acid (n=24), linked, unsubstituted  (cytosol)

381. fatty-acid--CoA ligase (Iso-C14:0), EC 6.2.1.3
   ATP + CoA + H+ + fa1 -> PPi + AMP + Iso-C14:0 CoA  (cytosol)

382. fatty-acid--CoA ligase (anteiso-C15:0), EC 6.2.1.3
   ATP + CoA + H+ + fa4 -> PPi + AMP + Anteiso-C15:0 CoA  (cytosol)

383. fatty-acid--CoA ligase (Iso-C15:0), EC 6.2.1.3
   ATP + CoA + H+ + fa3 -> PPi + AMP + Iso-C15:0 CoA  (cytosol)

384. fatty-acid--CoA ligase (Iso-C16:0), EC 6.2.1.3
   ATP + CoA + H+ + fa6 -> PPi + AMP + Iso-C16:0 CoA  (cytosol)

385. fatty-acid--CoA ligase (anteiso-C17:0), EC 6.2.1.3
   ATP + CoA + H+ + fa12 -> PPi + AMP + Anteiso-C17:0 CoA  (cytosol)

386. fatty-acid--CoA ligase (Iso-C17:0), EC 6.2.1.3
   ATP + CoA + H+ + fa11 -> PPi + AMP + Iso-C17:0 CoA  (cytosol)

387. Ferrochelatase
   Protoporphyrin + Iron(II) mycobactin T <-> Heme + 2 H+ + mycobactin T  (cytosol)

388. ferrochelatase
   Fe2+ + Protoporphyrin <-> Heme + 2 H+  (cytosol)

389. Mycobactin Fe transfer
   Iron(II) mycobactin T <-> Fe2+ + mycobactin T  (cytosol)

390. S-Adenosyl-L-methionine:tRNA (uracil-5-)-methyltransferase, EC 2.1.1.35
   S-Adenosyl-L-methionine + tRNA uridine -> S-Adenosyl-homocysteine + H+ + tRNA containing thymine  (cytosol)

391. S-Adenosyl-L-methionine:tRNA (guanine-N1-)-methyltransferase, EC 2.1.1.31
   S-Adenosyl-L-methionine + tRNA guanine -> S-Adenosyl-homocysteine + H+ + tRNA containing N1-methylguanine  (cytosol)

392. S-Adenosyl-L-methionine:tRNA (guanine-N7-)-methyltransferase, EC 2.1.1.33
   S-Adenosyl-L-methionine + tRNA guanine -> S-Adenosyl-homocysteine + tRNA containing N7-methylguanine  (cytosol)

393. rxn11599, EC 3.5.2.6
   H2O + Penicillin G -> H+ + Benzylpenicilloic acid  (cytosol)

394. S-Adenosyl-L-methionine:tRNA (uracil-5-)-methyltransferase, EC 2.1.1.35
   S-Adenosyl-L-methionine + tRNA UpsiC -> S-Adenosyl-homocysteine + H+ + tRNA TpsiC  (cytosol)

395. adenine phosphoribosyltransferase, EC 2.4.2.7
   PPi + AICAR <-> PRPP + C04051  (cytosol)

396. 3-Hydroxybutyryl-CoA-hydratase
   H2O + Crotonyl-CoA <-> 3-Hydroxybutyryl-CoA  (cytosol)

397. 3-Hydroxybutyryl-CoA-reductase
   NAD + 3-Hydroxybutyryl-CoA <-> NADH + H+ + Acetoacetyl-CoA  (cytosol)

398. NADH dehydrogenase (methylmenaquinone7 & no proton), EC 1.6.99.3
   NADH + H+ + methylmenaquinone 7 -> NAD + methymenaquinol 7  (cytosol)

399. Spermidine dehydrogenase
   4-Aminobutanal + 1,3-Propanediamine + FADH2 -> H2O + FAD + Spermidine  (cytosol)

400. Peptidoglycan subunit synthesis
   2 Undecaprenyl-diphospho-N-acetylmuramoyl--N-acetylglucosamine-L-ala-D-glu-meso-2-6-diaminopimeloyl-D-ala-D-ala -> 2 H+ + 2 Bactoprenyl diphosphate + two linked disacharide pentapeptide murein units (uncrosslinked, middle of chain)  (cytosol)

401. ATP:N-acetyl-D-hexosamine 1-phosphotransferase, EC 2.7.1.162
   ATP + N-Acetyl-D-hexosamine <-> ADP + N-Acetyl-alpha-D-hexosamine 1-phosphate  (cytosol)

402. [enzyme]-S-sulfanylcysteine:tRNA-uridine sulfurtransferase(ATP-hydrolysing), EC 2.8.1.4
   ATP + tRNA uridine + C15812 <-> PPi + AMP + C15811 + tRNA containing s2U  (cytosol)

403. D-gluconate:NADP+ 2-oxidoreductase, EC 1.1.1.215
   NADPH + H+ + 2-Keto-D-gluconic acid -> NADP + GLCN  (cytosol)

404. Alditol:NAD+ 1-oxidoreductase, EC 1.1.1.21
   NADH + H+ + Aldose -> NAD + Alditol  (cytosol)

405. Alditol:NADP+ 1-oxidoreductase, EC 1.1.1.21
   NADP + Alditol <-> NADPH + H+ + Aldose  (cytosol)

406. indolepyruvate ferredoxin oxidoreductase (hydroxyphenylpyvurate)
   CoA + p-hydroxyphenylpyruvate + 2 ferredoxin (oxidized) 2[4Fe-4S] <-> CO2 + H+ + 4-Hydroxyphenylacetyl-CoA + 2 ferredoxin (reduced) 2[4Fe-4S]  (cytosol)

407. Ech Hydrogenase
   ferredoxin (reduced) 2[4Fe-4S] <-> ferredoxin (oxidized) 2[4Fe-4S]  (cytosol)